Organism: Piaya cayana. Proteins placed by automatic annotation (unreviewed entries).

Sub-pathway: serotonin from L-tryptophan
Step 1 of 2: tryptophan 5-monooxygenase (EC 1.14.16.4). Genes: Tph1 (PIACAY_R00584, A0A850X340)
  (6R)-L-erythro-5,6,7,8-tetrahydrobiopterin + L-tryptophan + O2 = 5-hydroxy-L-tryptophan + (4aS,6R)-4a-hydroxy-L-erythro-5,6,7,8-tetrahydrobiopterin [RHEA:16709]

Pathway: serotonin biosynthesis (aromatic compound metabolism) in Piaya cayana.
